Atrazine degradation - Brenneria goodwinii
KEGG pathway bgj00791
Organism: Brenneria goodwinii (Prokaryotes > Bacteria > Enterobacteria > Brenneria)
Genes are placed on KEGG's reference pathway by orthology. The organism may not use every step.
Only part of this genome's gene assignments is listed here.
Class: Metabolism > Xenobiotics biodegradation and metabolism

Reactions
- Urea => CO2. Urea + H2O <=> CO2 + 2 Ammonia (R00131, EC 3.5.1.5). Catalysed by urease subunit alpha: ureC (AWC36_20400); urease subunit beta: ureB (AWC36_20405); urease subunit gamma: ureA (AWC36_20410).
- Urea => Urea-1-carboxylate. ATP + Urea + HCO3- <=> ADP + Orthophosphate + Urea-1-carboxylate (R00774, EC 6.3.4.6). Catalysed by urea/guanidine carboxylase: AWC36_12675, AWC36_19030.
- Urea-1-carboxylate => CO2. Urea-1-carboxylate + H2O <=> 2 CO2 + 2 Ammonia (R00005, EC 3.5.1.54). Catalysed by allophanate hydrolase: AWC36_19025.
- Urea => HCO3-. Urea + 2 H2O <=> HCO3- + 2 Ammonia (R13420, EC 3.5.1.5). Catalysed by urease subunit alpha: ureC; urease subunit beta: ureB; urease subunit gamma: ureA.
- ATP + Guanidine + HCO3- <=> ADP + Orthophosphate + Carboxyguanidine (R13626, EC 6.3.4.26). Catalysed by urea/guanidine carboxylase: AWC36_12675, AWC36_19030.
